EMBL GEMs Lactobacillus nodensis DSM 19682 JCM 14932 NBRC 107160: Pyruvate metabolism
Organism: Lactobacillus nodensis DSM 19682 JCM 14932 NBRC 107160
11 reactions and 13 genes.
The model file names no subsystems; reactions are grouped by the subsystem or pathway that their identifiers have in BiGG, VMH, KEGG or MetaCyc, so a group may be only a fragment of its pathway.

1. Acetate kinase, EC 2.7.2.15
   Acetate + ATP <=> Acetyl phosphate + ADP  (cytosol)
   Genes: WP_025023498.1 or WP_025024787.1

2. Phosphotransacetylase, EC 2.3.1.8
   Acetyl-CoA + Phosphate <=> Acetyl phosphate + CoA  (cytosol)
   Genes: WP_025024812.1

3. Aldose reductase (acetol)
   Acetol + H+ + NADPH => (S)-Propane-1,2-diol + NADP+  (cytosol)

4. D-lactate dehydrogenase, EC 1.1.1.28
   D-Lactate + NAD+ <=> H+ + NADH + Pyruvate  (cytosol)
   Genes: WP_025023641.1 or WP_025024207.1

5. Pyruvate formate lyase, EC 2.3.1.54
   CoA + Pyruvate => Acetyl-CoA + Formate  (cytosol)
   Genes: WP_025023779.1 and WP_025023780.1

6. Acetaldehyde dehydrogenase (acetylating), EC 1.2.1.10
   Acetaldehyde + CoA + NAD+ <=> Acetyl-CoA + H+ + NADH  (cytosol)
   Genes: WP_025023770.1 or WP_025023781.1

7. Acetaldehyde dehydrogenase
   Acetyl-CoA + 2 H+ + 2 NADH => CoA + Ethanol + 2 NAD+  (cytosol)
   Genes: WP_025023781.1

8. Alcohol dehydrogenase (ethanol), EC 1.1.1.71
   Ethanol + NAD+ <=> Acetaldehyde + H+ + NADH  (cytosol)
   Genes: WP_025023629.1 or WP_025023776.1 or WP_025023781.1 or WP_025023879.1

9. Alcohol dehydrogenase  reverse rxn  acetaldehyde   ethanol, EC 1.1.1.71
   Acetaldehyde + H+ + NADH => Ethanol + NAD+  (cytosol)
   Genes: WP_025023629.1 or WP_025023879.1

10. Pyruvate Oxidase (2)
   H+ + H2O + 1.5 O2 + Phosphate + Pyruvate => Acetyl phosphate + CO2 + 2 Hydrogen peroxide  (cytosol)
   Genes: WP_025023794.1

11. Oxaloacetate decarboxylase sodium pump
   H+ [cytosol] + 2 Sodium [cytosol] + Oxaloacetate [cytosol] => CO2 [cytosol] + Pyruvate [cytosol] + 2 Sodium [periplasm]

Genes: WP_025023770.1, WP_025023781.1, WP_025023498.1, WP_025024787.1, WP_025023629.1, WP_025023879.1, WP_025023776.1, WP_025023641.1, WP_025024207.1, WP_025023779.1, WP_025023780.1, WP_025023794.1, WP_025024812.1